KBase model GCF_001652565.1: Streptomycin biosynthesis
Organism: Shinella sp. HZN7
7 reactions and 15 genes.
The model file names no subsystems; reactions are grouped by the subsystem or pathway that their identifiers have in BiGG, VMH, KEGG or MetaCyc, so a group may be only a fragment of its pathway.

1. dTTP:alpha-D-glucose-1-phosphate thymidylyltransferase, EC 2.7.7.24
   Glucose-1-phosphate + TTP <=> PPi + dTDPglucose  (cytosol)
   Genes: shn_RS34255
   KEGG R02328

2. dTDPglucose 4,6-hydro-lyase, EC 4.2.1.46
   dTDPglucose => H2O + dTDP-4-oxo-6-deoxy-D-glucose  (cytosol)
   Genes: shn_RS34250
   KEGG R06513

3. dTDP-4-dehydro-6-deoxy-D-glucose 3,5-epimerase, EC 5.1.3.13
   dTDP-4-oxo-6-deoxy-D-glucose <=> dTDP-4-oxo-L-rhamnose  (cytosol)
   Genes: shn_RS34260 and shn_RS27685
   KEGG R06514

4. dTDP-6-deoxy-L-mannose:NADP+ 4-oxidoreductase, EC 1.1.1.133
   NADP + dTDP-rhamnose <=> NADPH + H+ + dTDP-4-oxo-L-rhamnose  (cytosol)
   Genes: shn_RS34245
   KEGG R02777

5. 1D-myo-Inositol 3-phosphate phosphohydrolase, EC 3.1.3.25
   H2O + Inositol 3-phosphate => Phosphate + L-Inositol  (cytosol)
   Genes: shn_RS26595 and shn_RS15185 and shn_RS26575
   KEGG R01187

6. myo-Inositol:NAD+ 2-oxidoreductase, EC 1.1.1.18
   NAD + L-Inositol <=> NADH + H+ + 2-Inosose  (cytosol)
   Genes: shn_RS23775 and shn_RS05795 and shn_RS17455 and shn_RS17460
   KEGG R01183

7. ATP:D-glucose 6-phosphotransferase, EC 2.7.1.1, 2.7.1.2
   ATP + D-Glucose <=> ADP + H+ + D-glucose-6-phosphate  (cytosol)
   Genes: shn_RS21180 and shn_RS25295 and shn_RS16650
   KEGG R00299

Genes: shn_RS34260, shn_RS27685, shn_RS34250, shn_RS23775, shn_RS05795, shn_RS17455, shn_RS17460, shn_RS34255, shn_RS26595, shn_RS15185, shn_RS26575, shn_RS21180, shn_RS25295, shn_RS16650, shn_RS34245